Pathway: Virion - Human immunodeficiency virus - Tachysurus vachellii
KEGG pathway tvc03260
Organism: Tachysurus vachellii (Eukaryotes > Animals > Fishes > Siluriformes)
The steps and any description are KEGG's general ones. This genome's genes are matched to them by orthology.
Class: Genetic Information Processing > Information processing in viruses

## Genes
  132845421: C-C chemokine receptor type 5-like [K04180]
  132845423: C-C chemokine receptor type 5-like [K04180]
  132845424: C-C chemokine receptor type 1-like [K04180]
  132845425: C-C chemokine receptor type 5-like [K04180]
  132845426: C-C chemokine receptor type 5-like [K04180]
  132845427: C-C chemokine receptor type 5-like isoform X1 [K04180]
  132846452: C-C chemokine receptor type 1-like [K04180]
  132846453: C-C chemokine receptor type 5-like [K04180]
  132846454: C-C chemokine receptor type 5-like [K04180]
  132846455: C-C chemokine receptor type 4-like isoform X1 [K04180]
  132846456: C-C chemokine receptor type 5-like [K04180]
  132846457: C-C chemokine receptor type 5-like isoform X1 [K04180]
  132846458: C-C chemokine receptor type 5-like [K04180]
  132846459: C-C chemokine receptor type 5-like [K04180]
  132846460: C-C chemokine receptor type 4-like [K04180]
  132846461: C-C chemokine receptor type 5-like [K04180]
  132846462: C-C chemokine receptor type 4-like isoform X1 [K04180]
  cxcr4a (132845005): C-X-C chemokine receptor type 4a [K04189]
  cxcr4b (132850444): C-X-C chemokine receptor type 4b [K04189]
  cd4-1 (132846110): CD4-1 molecule [K06454]
  132841918: C-type lectin domain family 4 member M-like [K06563]
  132841919: C-type lectin domain family 4 member M-like isoform X1 [K06563]
